Purine nucleoside salvage in Ancylostoma ceylanicum

Class: Purine metabolism. Proteins placed by automatic annotation (unreviewed entries).

Member: purine-nucleoside phosphorylase (EC 2.4.2.1). Genes: Acey_s0013.g1924 (Y032_0013g1924, A0A016V9Y3)
  guanosine + phosphate = alpha-D-ribose 1-phosphate + guanine [RHEA:13233]
  inosine + phosphate = alpha-D-ribose 1-phosphate + hypoxanthine [RHEA:27646]
  2'-deoxyinosine + phosphate = 2-deoxy-alpha-D-ribose 1-phosphate + hypoxanthine [RHEA:27750]
  2'-deoxyguanosine + phosphate = 2-deoxy-alpha-D-ribose 1-phosphate + guanine [RHEA:27738]
Member: purine-nucleoside phosphorylase (EC 2.4.2.1). Genes: Acey_s0013.g1924 (Y032_0013g1924, A0A016VAL8), ANCCEY_00773 (A0A0D6M7I5)
  inosine + phosphate = alpha-D-ribose 1-phosphate + hypoxanthine [RHEA:27646]
  guanosine + phosphate = alpha-D-ribose 1-phosphate + guanine [RHEA:13233]
  2'-deoxyguanosine + phosphate = 2-deoxy-alpha-D-ribose 1-phosphate + guanine [RHEA:27738]
  2'-deoxyinosine + phosphate = 2-deoxy-alpha-D-ribose 1-phosphate + hypoxanthine [RHEA:27750]
